# Protein translocation > nucleus > nucleocytoplasmic transport > nuclear pore complex (NPC) > outer ring > scaffold nucleoporin (NUP107)

Organism: Acer truncatum
Source: MapMan bin assignment (PLAZA 5.0)

Genes assigned to this bin (1):
- Atru.chr2.1505

Identifier: 23.5.1.1.1.2
Parent bin: Protein translocation > nucleus > nucleocytoplasmic transport > nuclear pore complex (NPC) > outer ring
